AMP biosynthesis via de novo pathway in Paraburkholderia fungorum

Class: Purine metabolism. Proteins placed by automatic annotation (unreviewed entries).

Sub-pathway: AMP from IMP
Step 1 of 2: adenylosuccinate synthase (EC 6.3.4.4). Genes: purA (SAMN05443245_2214, A0A1H1CLX9)
  IMP + L-aspartate + GTP = N(6)-(1,2-dicarboxyethyl)-AMP + GDP + phosphate + 2 H(+) [RHEA:15753]
Step 2 of 2: adenylosuccinate lyase (EC 4.3.2.2). Genes: SAMN05443245_3007 (A0A1H1E8Y9)
  N(6)-(1,2-dicarboxyethyl)-AMP = fumarate + AMP [RHEA:16853]
  (2S)-2-[5-amino-1-(5-phospho-beta-D-ribosyl)imidazole-4-carboxamido]succinate = 5-amino-1-(5-phospho-beta-D-ribosyl)imidazole-4-carboxamide + fumarate [RHEA:23920]
